Organism: Mariprofundus ferrinatatus. Proteins placed by automatic annotation (unreviewed entries).

Sub-pathway: sulfite from sulfate
Step 2 of 3: adenylyl-sulfate kinase (EC 2.7.1.25). Genes: cysC (Ga0123462_1155, A0A2K8L6X7)
  adenosine 5'-phosphosulfate + ATP = 3'-phosphoadenylyl sulfate + ADP + H(+) [RHEA:24152]

Pathway: hydrogen sulfide biosynthesis (sulfur metabolism) in Mariprofundus ferrinatatus.
